L-methionine biosynthesis via de novo pathway in Nomascus leucogenys

Class: Amino-acid biosynthesis. Proteins placed by automatic annotation (unreviewed entries).

Sub-pathway: L-methionine from L-homocysteine (BhmT route)
Step 1 of 1: betaine--homocysteine S-methyltransferase (EC 2.1.1.5). Genes: BHMT (G1RQT1)
  L-homocysteine + glycine betaine = N,N-dimethylglycine + L-methionine [RHEA:22336]

Sub-pathway: L-methionine from L-homocysteine (MetH route)
Step 1 of 1: methionine synthase (EC 2.1.1.13). Genes: MTR (G1QTS1)
  (6S)-5-methyl-5,6,7,8-tetrahydrofolate + L-homocysteine = (6S)-5,6,7,8-tetrahydrofolate + L-methionine [RHEA:11172]

Not placed at a step:
Other members. Genes: BHMT2 (G1RQR9)
